Organism: Homo sapiens

Components:
PFN2 (Profilin-2, UniProt P35080)
VASP (Vasodilator-stimulated phosphoprotein, UniProt P50552)
ZYX (Zyxin, UniProt Q15942)
PLEKHH2 (Pleckstrin homology domain-containing family H member 2, UniProt Q8IVE3)
ENAH (Protein enabled homolog, UniProt Q8N8S7)
WBP2 (WW domain-binding protein 2, UniProt Q969T9)
SLAIN2 (SLAIN motif-containing protein 2, UniProt Q9P270)
EVL (Ena/VASP-like protein, UniProt Q9UI08)
TACC3 (Transforming acidic coiled-coil-containing protein 3, UniProt Q9Y6A5)
SESN1 (Sestrin-1, UniProt Q9Y6P5)

hu.MAP: huMAP3_10893.1
Evidence: machine learning method evidence used in automatic assertion (ECO:0008004)

Complex: Predicted complex ENAH-EVL-PFN2-PLEKHH2 and others
Complex Portal accession: CPX-21939